1,6-anhydro-N-acetylmuramate degradation in Aliiroseovarius sediminilitoris

Class: Amino-sugar metabolism. Proteins placed by automatic annotation (unreviewed entries).

Member: anhydro-N-acetylmuramic acid kinase (EC 2.7.1.170). Genes: anmK (SAMN05444851_2095, A0A1I0Q0M0)
  1,6-anhydro-N-acetyl-beta-muramate + ATP + H2O = N-acetyl-D-muramate 6-phosphate + ADP + H(+) [RHEA:24952]
